Folate biosynthesis in Plasmodium falciparum (isolate 3D7)
Subsystem of Path2Models BMID000000140319, a genome-scale metabolic model of Plasmodium falciparum (isolate 3D7). It holds 24 reactions and 12 genes.
The model assigns no subsystems; reactions are grouped by the KEGG pathway of their KEGG reaction, so a group may be only a fragment of its pathway. Arrows are two-way because the pipeline did not curate directions.

reaction | equation | compartment | EC | gene rule | PMID
dihydrofolate:NAD+ oxidoreductase | H(+) + NADH(2-) + folate ⇌ dihydrofolate(2-) + NAD(+) | intracellular | 1.5.1.3 | PFD0805w | -
5,6,7,8-tetrahydrofolate:NAD+ oxidoreductase | H(+) + NADH(2-) + dihydrofolate(2-) ⇌ (6S)-5,6,7,8-tetrahydrofolate + NAD(+) | intracellular | 1.5.1.3 | PFD0805w | -
5,6,7,8-tetrahydrofolate:NAD+ oxidoreductase | 2 H(+) + 2 NADH(2-) + folate ⇌ (6S)-5,6,7,8-tetrahydrofolate + 2 NAD(+) | intracellular | 1.5.1.3 | PFD0805w | -
5,6,7,8-tetrahydrofolate:NADP+ oxidoreductase | H(+) + dihydrofolate(2-) + NADPH ⇌ NADP(+) + (6S)-5,6,7,8-tetrahydrofolate | intracellular | 1.5.1.3 | PFD0805w or MetaCyc_PFD0830W_MONOMER | -
dihydrofolate:NADP+ oxidoreductase | H(+) + NADPH + folate ⇌ dihydrofolate(2-) + NADP(+) | intracellular | 1.5.1.3 | PFD0805w | -
7,8-dihydropteroate:L-glutamate ligase (ADP-forming) | H(+) + dihydrofolate(2-) + ADP + phosphate ⇌ ATP + L-glutamate + 7,8-dihydropteroate | intracellular | 6.3.2.12, 6.3.2.17 | PF13_0140 or MetaCyc_PF13_0140_MONOMER | -
2-amino-4-hydroxy-6-hydroxymethyl-7,8-dihydropteridine-diphosphate:4-aminobenzoate 2-amino-4-hydroxydihydropteridine-6-methenyltransferase | 2-Amino-4-hydroxy-6-hydroxymethyl-7,8-dihydropteridine diphosphate + 4-aminobenzoate ⇌ diphosphate(3-) + 7,8-dihydropteroate | intracellular | 2.5.1.15 | PF08_0095 or MetaCyc_PF08_0095_MONOMER | -
2-amino-4-hydroxy-6-hydroxymethyl-7,8-dihydropteridine:4-aminobenzoate 2-amino-4-hydroxydihydropteridine-6-methenyltransferase | H2O + 7,8-dihydropteroate ⇌ 4-aminobenzoate + 2-amino-6-(hydroxymethyl)-7,8-dihydropteridin-4-ol | intracellular | 2.5.1.15 | PF08_0095 | -
ATP:2-amino-4-hydroxy-6-hydroxymethyl-7,8-dihydropteridine 6'-pyrophosphotransferase | H(+) + 2-Amino-4-hydroxy-6-hydroxymethyl-7,8-dihydropteridine diphosphate + AMP ⇌ ATP + 2-amino-6-(hydroxymethyl)-7,8-dihydropteridin-4-ol | intracellular | 2.7.6.3 | PF08_0095 or MetaCyc_PF08_0095_MONOMER | -
2-amino-4-hydroxy-6-(D-erythro-1,2,3-trihydroxypropyl)-7,8-dihydropteridine glycolaldehyde-lyase | 7,8-dihydroneopterin ⇌ glycolaldehyde + 2-amino-6-(hydroxymethyl)-7,8-dihydropteridin-4-ol | intracellular | 4.1.2.25 | - | -
4-amino-4-deoxychorismate pyruvate-lyase | H(+) + pyruvate + 4-aminobenzoate ⇌ 4-amino-4-deoxychorismate(1-) | intracellular | 4.1.3.38 | MetaCyc_PFI1100W_MONOMER | -
chorismate:L-glutamine aminotransferase | chorismate(2-) + L-glutamine zwitterion ⇌ 4-amino-4-deoxychorismate(1-) + L-glutamate | intracellular | 2.6.1.85 | PFI1100w or MetaCyc_PFI1100W_MONOMER | -
Tetrahydrofolyl-[Glu](n):L-glutamate gamma-ligase (ADP-forming) | Tetrahydrofolyl-[Glu](n) + ATP + L-glutamate ⇌ Tetrahydrofolyl-[Glu](n) + ADP + phosphate | intracellular | 6.3.2.17 | PF13_0140 | -
Tetrahydrofolate:L-glutamate gamma-ligase (ADP-forming) | ATP + (6S)-5,6,7,8-tetrahydrofolate + L-glutamate ⇌ a tetrahydrofolate-glutamate + ADP + phosphate | intracellular | 6.3.2.17 | PF13_0140 | -
R04638 | H2O + 7,8-dihydroneopterin 3'-triphosphate(4-) ⇌ H(+) + diphosphate(3-) + 7,8-dihydroneopterin 3'-phosphate(2-) | intracellular | 3.6.1.-, 3.6.1.n4 | - | -
R04621 | phosphate + 7,8-dihydroneopterin ⇌ 7,8-dihydroneopterin 3'-phosphate(2-) + H2O | intracellular | 3.6.1.- | - | -
5,6,7,8-tetrahydrofolate:NADP+ oxidoreductase | 2 H(+) + 2 NADPH + folate ⇌ 2 NADP(+) + (6S)-5,6,7,8-tetrahydrofolate | intracellular | 1.5.1.3 | PFD0805w | -
GTP 8,9-hydrolase | H(+) + H2O + GTP ⇌ Formamidopyrimidine nucleoside triphosphate | intracellular | 3.5.4.16 | PFL1155w | -
formamidopyrimidine nucleoside triphosphate amidohydrolase | H2O + Formamidopyrimidine nucleoside triphosphate ⇌ 2 H(+) + formate + triaminopyrimidine triphosphate | intracellular | 3.5.4.16 | PFL1155w | -
2,5-Diaminopyrimidine nucleoside triphosphate mutase | H(+) + triaminopyrimidine triphosphate ⇌ 2,5-Diamino-6-(5'-triphosphoryl-3',4'-trihydroxy-2'-oxopentyl)- amino-4-oxopyrimidine | intracellular | 3.5.4.16 | PFL1155w | -
2-Amino-4-hydroxy-6-(erythro-1,2,3-trihydroxypropyl) dihydropteridine triphosphate hydrolase | H(+) + H2O + 7,8-dihydroneopterin 3'-triphosphate(4-) ⇌ 2,5-Diamino-6-(5'-triphosphoryl-3',4'-trihydroxy-2'-oxopentyl)- amino-4-oxopyrimidine | intracellular | 3.5.4.16 | PFL1155w | -
2-Amino-4-hydroxy-6-(erythro-1,2,3-trihydroxypropyl) dihydropteridine triphosphate phosphohydrolase (alkaline optimum) | 3 H2O + 7,8-dihydroneopterin 3'-triphosphate(4-) ⇌ 2 H(+) + 3 phosphate + 7,8-dihydroneopterin | intracellular | 3.1.3.1 | PFI0605c | -
2-amino-4-hydroxy-6-(erythro-1,2,3-trihydroxypropyl) dihydropteridine triphosphate lyase | H(+) + triphosphate(4-) + 6-pyruvoyl-5,6,7,8-tetrahydropterin ⇌ H(+) + 7,8-dihydroneopterin 3'-triphosphate(4-) | intracellular | 4.2.3.12 | PFF1360w or MetaCyc_PFF1360W_MONOMER | -
7,8-dihydroneopterin 3'-triphosphate acetaldehyde-lyase (6-carboxy-5,6,7,8-tetrahydropterin and triphosphate-forming) | H(+) + H2O + 7,8-dihydroneopterin 3'-triphosphate(4-) ⇌ 2 H(+) + 6-carboxy-5,6,7,8-tetrahydropterin + triphosphate(4-) + acetaldehyde | intracellular | 4.1.2.50 | PFF1360w | -